Organism: Marinomonas algicola SM1966, genome GCF_014805825.1 (Gammaproteobacteria); 2 of 5 orthologous groups of one pathway present.

- Apt, Adenine/guanine phosphoribosyltransferases (COG0503; EC 2.4.2.7): IEZ33_RS03140 (WP_191602275.1, 164 aa), IEZ33_RS08655 (WP_191603255.1, 180 aa)
  AMP + diphosphate = 5-phospho-alpha-D-ribose 1-diphosphate + adenine
- HptA, Hypoxanthine-guanine phosphoribosyltransferase (COG0634; EC 2.4.2.8): IEZ33_RS06240 (WP_191602830.1, 184 aa)
  IMP + diphosphate = hypoxanthine + 5-phospho-alpha-D-ribose 1-diphosphate
Not found in this genome: DeoD (COG0813), XapA (COG0005), Hpt1 (COG2236)

Pathway or system: Purine salvage.
